Sphingolipid metabolism in Phalacrocorax carbo

Class: Lipid metabolism. Proteins placed by automatic annotation (unreviewed entries).

Member: sphingomyelin phosphodiesterase (EC 3.1.4.12). Genes: N336_05272 (A0A093TCR3)
  a sphingomyelin + H2O = phosphocholine + an N-acylsphing-4-enine + H(+) [RHEA:19253]
  N-(hexadecanoyl)-sphing-4-enine-1-phosphocholine + H2O = N-hexadecanoylsphing-4-enine + phosphocholine + H(+) [RHEA:45644]
Member: ceramidase (EC 3.5.1.23). Genes: N336_08878 (A0A093QZ75)
  an N-acylsphing-4-enine + H2O = sphing-4-enine + a fatty acid [RHEA:20856]
  N-(9Z-octadecenoyl)-sphing-4-enine + H2O = sphing-4-enine + (9Z)-octadecenoate [RHEA:41299]
  an N-acylsphinganine + H2O = sphinganine + a fatty acid [RHEA:33551]
Member. Genes: N336_01641 (A0A093PNC3), N336_06471 (A0A093QZH1), N336_08921 (A0A093RFE4), N336_01464 (A0A093TCK0), N336_09494 (A0A093TGB6)
  sphinganine + octadecanoyl-CoA = N-(octadecanoyl)-sphinganine + CoA + H(+) [RHEA:36547]
Other members. Genes: N336_08184 (A0A093R205)
